Methionine Metabolism in Streptomyces tsukubensis F601
Subsystem of EMBL GEMs Streptomyces tsukubensis F601, a genome-scale metabolic model of Streptomyces tsukubensis F601. It holds 19 reactions and 11 genes.
The model file names no subsystems; reactions are grouped by the subsystem or pathway that their identifiers have in BiGG, VMH, KEGG or MetaCyc, so a group may be only a fragment of its pathway.

reaction | equation | compartment | EC | gene rule | PMID
HSERTA: Homoserine O trans acetylase | Acetyl-CoA + L-Homoserine ⇌ CoA + O Acetyl L homoserine | cytosol | 2.3.1.31 | - | -
AHSERL2: O acetylhomoserine  thiol  lyase | Hydrogen sulfide + O Acetyl L homoserine → Acetate + H+ + L-Homocysteine | cytosol | 2.5.1.49 | WP_077968441.1 | -
AHCi: Adenosylhomocysteinase | S-Adenosyl-L-homocysteine + H2O ⇌ Adenosine + L-Homocysteine | cytosol | 3.3.1.1 | WP_077974541.1 | -
CYSTS: Cystathionine beta synthase | L-Homocysteine + L-Serine → L-Cystathionine + H2O | cytosol | 4.2.1.22 | WP_077972662.1 or WP_077972971.1 | -
CYSTGL: Cystathionine g lyase | L-Cystathionine + H2O → 2-Oxobutanoate + L-Cysteine + Ammonium | cytosol | 4.4.1.1 | WP_077968441.1 | -
METB1: Metb1 | L-Cysteine + O Acetyl L homoserine → Acetate + L-Cystathionine + H+ | cytosol | 2.5.1.48 | WP_077968441.1 | -
CYSTL: Cystathionine b-lyase | L-Cystathionine + H2O → L-Homocysteine + Ammonium + Pyruvate | cytosol | 4.4.1.8 | WP_077964272.1 or WP_077968441.1 | -
HCYSMT: Homocysteine S-methyltransferase | S-Adenosyl-L-methionine + L-Homocysteine → S-Adenosyl-L-homocysteine + H+ + L-Methionine | cytosol | 2.1.1.10 | WP_077968846.1 or WP_077974062.1 | -
CYTOM: Cytosine 5 methyltransferase | S-Adenosyl-L-methionine + Cytosine ⇌ S-Adenosyl-L-homocysteine + H+ + 5-Methylcytosine | cytosol | 2.1.1.37 | - | -
METAT: Methionine adenosyltransferase | ATP + H2O + L-Methionine → S-Adenosyl-L-methionine + Phosphate + Diphosphate | cytosol | 2.5.1.6 | WP_077964626.1 | -
METOX1s: Methionine oxidation (spontaneous) | Hydrogen peroxide + L-Methionine → H2O + L-Methionine Sulfoxide | cytosol | - | none (spontaneous) | -
METSOXR1: L-methionine-S-oxide reductase | L-Methionine Sulfoxide + Reduced thioredoxin → H2O + L-Methionine + Oxidized thioredoxin | cytosol | 1.8.4.14 | WP_077967694.1 | -
METOX2s: Methionine oxidation 2 (spontaneous) | Hydrogen peroxide + L-Methionine → H2O + L-methionine-R-sulfoxide | cytosol | - | none (spontaneous) | -
METSOXR2: L-methionine-R-sulfoxide reductase | L-methionine-R-sulfoxide + Reduced thioredoxin → H2O + L-Methionine + Oxidized thioredoxin | cytosol | 1.8.4.14 | WP_077967457.1 | -
METS: Methionine synthase | 5-Methyltetrahydrofolate + L-Homocysteine → H+ + L-Methionine + 5,6,7,8-Tetrahydrofolate | cytosol | 2.1.1.13 | WP_077964930.1 | -
SHSL1: O-succinylhomoserine lyase (L-cysteine) | L-Cysteine + O-Succinyl-L-homoserine → L-Cystathionine + H+ + Succinate | cytosol | 2.5.1.48 | WP_077968441.1 | -
HSST: Homoserine O-succinyltransferase | L-Homoserine + Succinyl-CoA → CoA + O-Succinyl-L-homoserine | cytosol | 2.3.1.46 | - | -
SHSL2r: O-succinylhomoserine lyase (H2S) | Hydrogen sulfide + O-Succinyl-L-homoserine → H+ + L-Homocysteine + Succinate | cytosol | 2.5.1.48 | WP_077968441.1 | -
SHSL4r: O succinylhomoserine lyase  elimination   reversible | H2O + O-Succinyl-L-homoserine → 2-Oxobutanoate + H+ + Ammonium + Succinate | cytosol | 4.2.99.9 | WP_077968441.1 | -